Organism: Rattus norvegicus (translated from human by orthology)
Evidence: text mining, prediction, high-throughput screens or automatic expansion of pathway diagrams; not curated as such by hand

Text-mined or predicted regulation:
1. Transcription factors without a cited paper, each regulates transcription of [this gene product]: A0A8I5ZMQ8 [PAZAR, DoRothEA confidence D]

Target: Btbd18
Identifier: D3Z9A5